Organism: Polynucleobacter tropicus. Proteins placed by automatic annotation (unreviewed entries).

Other members. Genes: cobA (DCO17_01790, A0A6M9PMP7)

Pathway: siroheme biosynthesis (porphyrin-containing compound metabolism) in Polynucleobacter tropicus.
